Non-phosphorylated Entner-Doudoroff pathway in Phytobacter MRY16-398

Genome GCF_003925915.1 (Gammaproteobacteria); 7 of 11 orthologous groups present.

- Gdh, Glucose 1-dehydrogenase (COG1063; EC 1.1.1.47): MRY16398_RS00685 (WP_039080130.1, 341 aa), MRY16398_RS01520 (WP_125123762.1, 343 aa), MRY16398_RS03185 (WP_125123822.1, 347 aa), MRY16398_RS03625 (WP_071194532.1, 408 aa), MRY16398_RS04775 (WP_125123913.1, 363 aa), MRY16398_RS13710 (WP_125124599.1, 341 aa), MRY16398_RS16375 (WP_039079294.1, 397 aa), MRY16398_RS24900 (WP_125125380.1, 340 aa)
- Gnl, Gluconolactonase (COG3386; EC 3.1.1.17): MRY16398_RS00850 (WP_079496910.1, 287 aa), MRY16398_RS06225 (WP_125124002.1, 290 aa)
- GntK, Gluconate kinase (COG3265; EC 2.7.1.12): MRY16398_RS01515 (WP_041851304.1, 174 aa), MRY16398_RS01815 (WP_064572416.1, 173 aa)
- GntF, Gluconate kinase (COG1070; EC 2.7.1.12): MRY16398_RS00825 (WP_125123726.1, 501 aa), MRY16398_RS00920 (WP_039080174.1, 484 aa), MRY16398_RS03425 (WP_079497077.1, 530 aa), MRY16398_RS08140 (WP_125124143.1, 486 aa), MRY16398_RS09755 (WP_125124245.1, 503 aa), MRY16398_RS28360 (WP_125125589.1, 489 aa)
- Gad, Gluconate dehydratase (COG4948; EC 4.2.1.39): MRY16398_RS00060 (WP_107222679.1, 382 aa), MRY16398_RS04760 (WP_125123911.1, 446 aa), MRY16398_RS04790 (WP_039077147.1, 417 aa), MRY16398_RS05170 (WP_071194388.1, 446 aa), MRY16398_RS05175 (WP_125123933.1, 446 aa), MRY16398_RS08380 (WP_039079913.1, 401 aa), MRY16398_RS13720 (WP_039078876.1, 404 aa), MRY16398_RS14875 (WP_039079073.1, 398 aa), MRY16398_RS15375 (WP_125124738.1, 324 aa), MRY16398_RS22310 (WP_125125207.1, 399 aa), MRY16398_RS22970 (WP_041852592.1, 325 aa)
- GckA, Glycerate 2-kinase (COG2379; EC 2.7.1.165): MRY16398_RS30085 (WP_047368874.1, 419 aa)
- GarK, Glycerate 2-kinase (COG1929; EC 2.7.1.165): MRY16398_RS03235 (WP_039077510.1, 381 aa), MRY16398_RS05180 (WP_071193826.1, 379 aa)
Not found in this genome: Gld (COG2303), CutA (COG1529), CutB (COG1319), CutC (COG2080)
